Kluyveromyces_marxianus (Yeast-Species-GEMs, models): Pyruvate metabolism
Organism: Kluyveromyces marxianus
49 reactions and 43 genes.

1. (S)-lactate:ferricytochrome-c 2-oxidoreductase, EC 1.1.2.3
   (S)-lactate [cytoplasm] + 2 ferricytochrome c [mitochondrion] -> 2 ferrocytochrome c [mitochondrion] + pyruvate [cytoplasm]
   Genes: (CYC7 and CYB2) or (CYC1 and CYB2)

2. pyruvate carboxylase, EC 6.4.1.1
   ATP + bicarbonate + pyruvate -> ADP + H+ + oxaloacetate + phosphate  (cytoplasm)
   Genes: PYC2 or PYC1

3. malate dehydrogenase, cytoplasmic, EC 1.1.1.37
   (S)-malate + NAD <-> H+ + NADH + oxaloacetate  (cytoplasm)
   Genes: MDH2

4. phosphoenolpyruvate carboxykinase, EC 4.1.1.49
   ATP + oxaloacetate -> ADP + CO2 + phosphoenolpyruvate  (cytoplasm)
   Genes: PCK1

5. pyruvate kinase, EC 2.7.1.40
   ADP + H+ + phosphoenolpyruvate -> ATP + pyruvate  (cytoplasm)
   Genes: CDC19 or PYK2

6. acetyl-CoA synthetase nuclear, EC 6.2.1.1
   acetate + ATP + CoA -> acetyl-CoA + AMP + diphosphate  (nucleus)
   Genes: ACS2

7. homocitrate synthase, EC 2.3.3.14
   2-oxoglutarate + acetyl-CoA + H2O -> CoA + H+ + homocitrate  (nucleus)
   Genes: LYS21 or LYS20

8. aldehyde dehydrogenase (acetylaldehyde, NAD), EC 1.2.1.5
   acetaldehyde + H2O + NAD -> acetate + 2 H+ + NADH  (mitochondrion)
   Genes: ALD4

9. acetyl-CoA synthetase, EC 6.2.1.1
   acetate + ATP + CoA -> acetyl-CoA + AMP + diphosphate  (mitochondrion)
   Genes: ACS1

10. 2-isopropylmalate synthase, EC 2.3.3.13
   3-methyl-2-oxobutanoate + acetyl-CoA + H2O -> 2-isopropylmalate + CoA + H+  (mitochondrion)
   Genes: LEU4

11. acetyl-CoA C-acetyltransferase, EC 2.3.1.9
   2 acetyl-CoA <-> acetoacetyl-CoA + CoA  (mitochondrion)
   Genes: ERG10

12. acetyl-Coa carboxylase, EC 6.3.4.14, 6.4.1.2
   acetyl-CoA + ATP + bicarbonate -> ADP + H+ + malonyl-CoA + phosphate  (mitochondrion)
   Genes: HFA1

13. acetyl-CoA hydrolase, EC 3.1.2.1
   acetyl-CoA + H2O -> acetate + CoA + H+  (mitochondrion)
   Genes: ACH1

14. succinyl-CoA:acetate CoA transferase, EC 3.1.2.1
   acetate + succinyl-CoA <-> acetyl-CoA + succinate  (mitochondrion)
   Genes: ACH1

15. homocitrate synthase, EC 2.3.3.14
   2-oxoglutarate + acetyl-CoA + H2O -> CoA + H+ + homocitrate  (mitochondrion)
   Genes: LYS21 or LYS20

16. aldehyde dehydrogenase (acetylaldehyde, NADP), EC 1.2.1.5
   acetaldehyde + H2O + NADP(+) -> acetate + 2 H+ + NADPH  (mitochondrion)
   Genes: ALD5 or ALD4

17. aldehyde dehydrogenase (indole-3-acetaldehyde, NAD), EC 1.2.1.5
   H2O + indol-3-ylacetaldehyde + NAD -> 2 H+ + indole-3-acetate + NADH  (mitochondrion)
   Genes: ALD4

18. aldehyde dehydrogenase (indole-3-acetaldehyde, NADP), EC 1.2.1.5
   H2O + indol-3-ylacetaldehyde + NADP(+) -> 2 H+ + indole-3-acetate + NADPH  (mitochondrion)
   Genes: ALD5 or ALD4

19. Aminobutyraldehyde dehydrogenase, EC 1.2.1.5
   4-aminobutanal + H2O + NAD -> gamma-aminobutyrate + 2 H+ + NADH  (mitochondrion)
   Genes: ALD4

20. fumarase, EC 4.2.1.2
   fumarate + H2O <-> (S)-malate  (mitochondrion)
   Genes: FUM1

21. malate dehydrogenase, EC 1.1.1.37
   (S)-malate + NAD <-> H+ + NADH + oxaloacetate  (mitochondrion)
   Genes: MDH1

22. malic enzyme (NAD), EC 1.1.1.38
   (S)-malate + NAD -> CO2 + NADH + pyruvate  (mitochondrion)
   Genes: MAE1

23. malic enzyme (NADP), EC 1.1.1.38
   (S)-malate + NADP(+) -> CO2 + NADPH + pyruvate  (mitochondrion)
   Genes: MAE1

24. fumarase, cytoplasmic, EC 4.2.1.2
   fumarate + H2O <-> (S)-malate  (cytoplasm)
   Genes: FUM1

25. glycine cleavage system, EC 1.4.4.2, 1.8.1.4, 2.1.2.10
   L-glycine + NAD + THF -> 5,10-methylenetetrahydrofolate + ammonium + CO2 + NADH  (mitochondrion)
   Genes: GCV3 and GCV1 and LPD1 and GCV2

26. hydroxyacylglutathione hydrolase, EC 3.1.2.6
   (R)-S-lactoylglutathione + H2O -> (R)-lactate + glutathione + H+  (mitochondrion)
   Genes: GLO4

27. (R)-lactate:ferricytochrome-c 2-oxidoreductase, EC 1.1.2.4, 1.1.99.-
   (R)-lactate + 2 ferricytochrome c -> 2 ferrocytochrome c + pyruvate  (mitochondrion)
   Genes: (DLD2 and CYC7) or (DLD2 and CYC1)

28. L-lactaldehyde:NADP+ 1-oxidoreductase, EC 1.1.1.-, 1.1.1.21, 1.1.1.265, 1.1.1.283
   H+ + methylglyoxal + NADPH -> (S)-lactaldehyde + NADP(+)  (cytoplasm)
   Genes: GRE3 or GRE2

29. aldehyde dehydrogenase (acetaldehyde, NADP), EC 1.2.1.4
   acetaldehyde + H2O + NADP(+) -> acetate + 2 H+ + NADPH  (cytoplasm)
   Genes: ALD6

30. acetyl-CoA synthetase, EC 6.2.1.1
   acetate + ATP + CoA -> acetyl-CoA + AMP + diphosphate  (cytoplasm)
   Genes: ACS1 or ACS2

31. 2-isopropylmalate synthase, EC 2.3.3.13
   3-methyl-2-oxobutanoate + acetyl-CoA + H2O -> 2-isopropylmalate + CoA + H+  (cytoplasm)
   Genes: LEU4 or LEU9

32. acetyl-CoA C-acetyltransferase, EC 2.3.1.9
   2 acetyl-CoA <-> acetoacetyl-CoA + CoA  (cytoplasm)
   Genes: ERG10

33. acetyl-CoA carboxylase, reaction, EC 6.3.4.14
   acetyl-CoA + ATP + bicarbonate -> ADP + H+ + malonyl-CoA + phosphate  (cytoplasm)
   Genes: BPL1 and ACC1

34. malate synthase, EC 2.3.3.9
   acetyl-CoA + glyoxylate + H2O -> (S)-malate + CoA + H+  (cytoplasm)
   Genes: DAL7 or MLS1

35. aldehyde dehydrogenase (indole-3-acetaldehyde, NADP), EC 1.2.1.4
   H2O + indol-3-ylacetaldehyde + NADP(+) -> 2 H+ + indole-3-acetate + NADPH  (cytoplasm)
   Genes: ALD6

36. malate synthase, EC 2.3.3.9
   acetyl-CoA + glyoxylate + H2O -> (S)-malate + CoA + H+  (peroxisome)
   Genes: MLS1

37. malate dehydrogenase, peroxisomal, EC 1.1.1.37
   (S)-malate + NAD <-> H+ + NADH + oxaloacetate  (peroxisome)
   Genes: MDH3

38. tetrahydrofolate aminomethyltransferase, EC 1.4.4.2, 1.8.1.4, 2.1.2.10
   5,10-methenyl-THF + H2O -> 5-formyltetrahydrofolic acid + H+  (mitochondrion)
   Genes: GCV3 and GCV1 and LPD1 and GCV2

39. (R)-lactate:ferricytochrome-c 2-oxidoreductase, EC 1.1.2.4, 1.1.99.-
   (R)-lactate [cytoplasm] + 2 ferricytochrome c [mitochondrion] -> 2 ferrocytochrome c [mitochondrion] + pyruvate [cytoplasm]
   Genes: (DLD1 and CYC7) or (DLD1 and CYC1) or (CYC7 and DLD3) or (DLD3 and CYC1)

40. glycine-cleavage complex (lipoamide), EC 1.4.4.2, 1.8.1.4, 2.1.2.10
   H+ + L-glycine + lipoamide -> CO2 + S(8)-aminomethyldihydrolipoamide  (mitochondrion)
   Genes: GCV3 and GCV1 and LPD1 and GCV2

41. glycine-cleavage system (lipoamide), EC 1.4.4.2, 1.8.1.4, 2.1.2.10
   S(8)-aminomethyldihydrolipoamide + THF -> 5,10-methylenetetrahydrofolate + ammonium + dihydrolipoamide  (mitochondrion)
   Genes: GCV3 and GCV1 and LPD1 and GCV2

42. glycine-cleavage complex (lipoamide), EC 1.2.4.2, 1.4.4.2, 1.8.1.4, 2.1.2.10, 2.3.1.61
   dihydrolipoamide + NAD -> H+ + lipoamide + NADH  (mitochondrion)
   Genes: (GCV3 and GCV1 and LPD1 and GCV2) or (KGD2 and LPD1 and KGD1)

43. oxoglutarate dehydrogenase (lipoamide), EC 1.2.4.2, 1.8.1.4, 2.3.1.61
   2-oxoglutarate + H+ + lipoamide -> CO2 + S(8)-succinyldihydrolipoamide  (mitochondrion)
   Genes: KGD2 and LPD1 and KGD1

44. oxoglutarate dehydrogenase (dihydrolipoamide S-succinyltransferase), EC 1.2.4.2, 1.8.1.4, 2.3.1.61
   CoA + S(8)-succinyldihydrolipoamide -> dihydrolipoamide + succinyl-CoA  (mitochondrion)
   Genes: KGD2 and LPD1 and KGD1

45. glycine-cleavage complex (lipoylprotein), EC 1.4.4.2, 1.8.1.4, 2.1.2.10
   H+ + L-glycine + lipoylprotein -> CO2 + S(8)-aminomethyldihydrolipoylprotein  (mitochondrion)
   Genes: GCV3 and GCV1 and LPD1 and GCV2

46. glycine-cleavage complex (lipoylprotein), EC 1.4.4.2, 1.8.1.4, 2.1.2.10
   S(8)-aminomethyldihydrolipoylprotein + THF -> 5,10-methylenetetrahydrofolate + ammonium + dihydrolipoylprotein  (mitochondrion)
   Genes: GCV3 and GCV1 and LPD1 and GCV2

47. glycine-cleavage complex (lipoylprotein), EC 1.4.4.2, 1.8.1.4, 2.1.2.10
   dihydrolipoylprotein + NAD -> H+ + lipoylprotein + NADH  (mitochondrion)
   Genes: GCV3 and GCV1 and LPD1 and GCV2

48. hydroxyacylglutathione hydrolase, EC 3.1.2.6
   (R)-S-lactoylglutathione + H2O -> (R)-lactate + glutathione + H+  (cytoplasm)
   Genes: GLO2

49. lactoylglutathione lyase, EC 4.4.1.5
   glutathione + methylglyoxal -> (R)-S-lactoylglutathione  (cytoplasm)
   Genes: GLO1

Genes: DLD1, CYC7, CYC1, DLD3, DLD2, CYB2, LEU4, LEU9, ERG10, HFA1, BPL1, ACC1, ACH1, ACS1, ACS2, ALD6, ALD4, ALD5, FUM1, GCV3, GCV1, LPD1, GCV2, KGD2, KGD1, LYS21, LYS20, GLO2, GLO4, GRE3, GRE2, GLO1, MDH1, MDH2, MDH3, DAL7, MLS1, MAE1, PCK1, PYC2, PYC1, CDC19, PYK2